UDP-alpha-D-glucuronate biosynthesis in Pedobacter hiemivivus

Class: Nucleotide-sugar biosynthesis. Proteins placed by automatic annotation (unreviewed entries).

Sub-pathway: UDP-alpha-D-glucuronate from UDP-alpha-D-glucose
Step 1 of 1: UDP-glucose 6-dehydrogenase (EC 1.1.1.22). Genes: EZ444_26090 (A0A4R0M9R7)
  UDP-alpha-D-glucose + 2 NAD(+) + H2O = UDP-alpha-D-glucuronate + 2 NADH + 3 H(+) [RHEA:23596]
